Organism: Yersinia pestis CO92
Source: YPES214092Cyc 21.5 (computationally predicted pathway/genome database)

Steps:
1. H+ + H2O + 2'-deoxycytidine => 2'-deoxyuridine + ammonium (EC 3.5.4.5)
   enzyme: cytidine deaminase, encoded by cdd (YPO1512)
2. 2'-deoxyuridine + ATP => H+ + dUMP + ADP (EC 2.7.1.145, 2.7.1.21)
   enzyme: thymidine kinase, encoded by tdk (YPO2176)
3. 5,10-methylenetetrahydrofolate + dUMP => dTMP + 7,8-dihydrofolate (EC 2.1.1.45)
   enzyme: thymidylate synthase, encoded by thyA (YPO0783)
4. thymidine + ATP => H+ + dTMP + ADP (EC 2.7.1.145, 2.7.1.21)
   enzyme: thymidine kinase, encoded by tdk (YPO2176)
5. 2'-deoxycytidine + a nucleoside triphosphate => dCMP + a nucleoside diphosphate + H+ (EC 2.7.1.74)
   no enzyme is linked to this step in the database
   follows step 1

Genes (3): cdd, YPO_RS11880, thyA

The pathway described above is: pyrimidine deoxyribonucleosides salvage

Identifier: PWY-7199
Pathway class: Pyrimidine Nucleotides Salvage
Part of: superpathway of pyrimidine deoxyribonucleoside salvage
Linked pathways: dCMP -> pyrimidine deoxyribonucleotide phosphorylation; dTMP -> pyrimidine deoxyribonucleotide phosphorylation
Evidence: computational
